# DNA damage response > DNA repair polymerase activities > DNA polymerase REV1

Organism: Ostreococcus lucimarinus
Source: MapMan bin assignment (Mercator4 X4, Ensembl Plants 39)

Genes assigned to this bin (1):
- OSTLU_25113 (predicted protein)

Identifier: 14.4.5
Parent bin: DNA damage response > DNA repair polymerase activities
